One subsystem of YL32 (AGStecher/OMM12-Resource), a genome-scale metabolic model of Enterocloster clostridioformis: 5 reactions and 1 gene.

1. acyl-CoA oxidase (octadecanoyl-CoA), peroxisomal, EC 1.3.3.6
   H+ + O2 + strcoa → H2O2 + (2E)-Octadecenoyl-CoA  (cytosol)
   Genes: QQQ98179_1

2. acyl-CoA oxidase (hexadecanoyl-CoA), peroxisomal, EC 1.3.3.6
   O2 + Palmitoyl-CoA → H2O2 + (2E)-Hexadecenoyl-CoA  (cytosol)
   Genes: QQQ98179_1

3. acyl-CoA oxidase, EC 1.3.3.6
   O2 + Myristoyl-CoA → H2O2 + (2E)-Tetradecenoyl-CoA  (cytosol)
   Genes: QQQ98179_1

4. acyl-CoA oxidase (dodecanoyl-CoA), peroxisomal, EC 1.3.3.6
   O2 + Lauroyl-CoA → H2O2 + (2E)-Dodecenoyl-CoA  (cytosol)
   Genes: QQQ98179_1

5. acyl-CoA oxidase (decanoyl-CoA), peroxisomal, EC 1.3.3.6
   O2 + Decanoyl-CoA → H2O2 + (2E)-Decenoyl-CoA  (cytosol)
   Genes: QQQ98179_1

Subsystem: oleate beta-oxidation (isomerase-dependent, yeast)